Pentose phosphate pathway - Kyrpidia tusciae
KEGG pathway bts00030
Organism: Kyrpidia tusciae (Prokaryotes > Bacteria > Bacilli > Kyrpidia)
Projected from a reference pathway through KEGG orthologs, so not all of it need apply to this organism.
Class: Metabolism > Carbohydrate metabolism

Pentose phosphate pathway, non-oxidative phase, fructose-6P => ribose-5P (module M00007, complete in this genome)
(1) D-Fructose 6-phosphate + D-Glyceraldehyde 3-phosphate <=> D-Erythrose 4-phosphate + D-Xylulose 5-phosphate (R01067, EC 2.2.1.1). Catalysed by transketolase: Btus_2647, Btus_2875.
(2) D-Erythrose 4-phosphate + D-Fructose 6-phosphate <=> Sedoheptulose 7-phosphate + D-Glyceraldehyde 3-phosphate. Sedoheptulose 7-phosphate + D-Glyceraldehyde 3-phosphate <=> D-Erythrose 4-phosphate + D-Fructose 6-phosphate (R08575, EC 2.2.1.2). Catalysed by transaldolase: Btus_3268.
(3) Sedoheptulose 7-phosphate + D-Glyceraldehyde 3-phosphate <=> D-Ribose 5-phosphate + D-Xylulose 5-phosphate (R01641, EC 2.2.1.1). Catalysed by transketolase: Btus_2647, Btus_2875.
(4) D-Xylulose 5-phosphate <=> D-Ribulose 5-phosphate. D-Ribulose 5-phosphate <=> D-Xylulose 5-phosphate (R01529, EC 5.1.3.1). Catalysed by ribulose-phosphate 3-epimerase: Btus_1428.
(5) D-Ribulose 5-phosphate <=> D-Ribose 5-phosphate. D-Ribose 5-phosphate <=> D-Ribulose 5-phosphate (R01056, EC 5.3.1.6). Catalysed by ribose 5-phosphate isomerase B: Btus_2877, Btus_3246.

Pentose phosphate pathway (Pentose phosphate cycle) (module M00004, partly present)
(1) beta-D-Glucose 6-phosphate => D-Glucono-1,5-lactone 6-phosphate. Reaction R02736 or R10907. No gene is listed for this step.
(2) D-Glucono-1,5-lactone 6-phosphate => 6-Phospho-D-gluconate. Reaction R02035. No gene is listed for this step.
(3) 6-Phospho-D-gluconate => D-Ribulose 5-phosphate. Reaction R01528 or R10221. No gene is listed for this step.
(4) D-Ribulose 5-phosphate <=> D-Xylulose 5-phosphate. Reaction R01529 (Btus_1428), as in step 4 of module M00007.
(5) From the product of step 3: D-Ribulose 5-phosphate <=> D-Ribose 5-phosphate. Reaction R01056 (Btus_2877, Btus_3246), as in step 5 of module M00007.
(6) D-Ribose 5-phosphate + D-Xylulose 5-phosphate <=> Sedoheptulose 7-phosphate + D-Glyceraldehyde 3-phosphate. Reaction R01641 (Btus_2647, Btus_2875), as in step 3 of module M00007.
(7) Sedoheptulose 7-phosphate + D-Glyceraldehyde 3-phosphate <=> D-Erythrose 4-phosphate + D-Fructose 6-phosphate. Reaction R08575 (Btus_3268), as in step 2 of module M00007.
(8) D-Erythrose 4-phosphate + D-Xylulose 5-phosphate <=> D-Fructose 6-phosphate + D-Glyceraldehyde 3-phosphate. Reaction R01067 (Btus_2647, Btus_2875), as in step 1 of module M00007.
(9) D-Fructose 6-phosphate <=> alpha-D-Glucose 6-phosphate. alpha-D-Glucose 6-phosphate <=> D-Fructose 6-phosphate (R13199, EC 5.3.1.9). Catalysed by glucose-6-phosphate isomerase: Btus_1909.
(10) alpha-D-Glucose 6-phosphate <=> beta-D-Glucose 6-phosphate (R02739, EC 5.3.1.9). Catalysed by glucose-6-phosphate isomerase: Btus_1909.

Formaldehyde assimilation, ribulose monophosphate pathway (module M00345, partly present)
(1) D-Ribulose 5-phosphate + Formaldehyde <=> D-arabino-Hex-3-ulose 6-phosphate. Reaction R05338. No gene is listed for this step.
(2) D-arabino-Hex-3-ulose 6-phosphate <=> D-Fructose 6-phosphate. Reaction R05339. No gene is listed for this step.
(3) D-Fructose 6-phosphate => D-Fructose 1,6-bisphosphate. ATP + D-Fructose 6-phosphate <=> ADP + D-Fructose 1,6-bisphosphate (R00756, EC 2.7.1.11). Catalysed by 6-phosphofructokinase 1: Btus_2431.
(4) D-Fructose 1,6-bisphosphate <=> D-Glyceraldehyde 3-phosphate. D-Fructose 1,6-bisphosphate <=> Glycerone phosphate + D-Glyceraldehyde 3-phosphate (R01068, EC 4.1.2.13). Catalysed by fructose-bisphosphate aldolase, class II: Btus_3269, Btus_2867.

Further reactions
- D-Ribose 5-phosphate <=> 5-Phospho-alpha-D-ribose 1-diphosphate. ATP + D-Ribose 5-phosphate <=> AMP + 5-Phospho-alpha-D-ribose 1-diphosphate (R01049, EC 2.7.6.1). Catalysed by ribose-phosphate pyrophosphokinase: Btus_0070.
- D-Fructose 1,6-bisphosphate => D-Fructose 6-phosphate. D-Fructose 1,6-bisphosphate + H2O <=> D-Fructose 6-phosphate + Orthophosphate (R00762, EC 3.1.3.11). Catalysed by fructose-1,6-bisphosphatase II: Btus_3263, Btus_2870.
- alpha-D-Glucose 6-phosphate <=> beta-D-Fructose 6-phosphate (R02740, EC 5.3.1.9). Catalysed by glucose-6-phosphate isomerase: Btus_1909.
- alpha-D-Ribose 1-phosphate <=> D-Ribose 5-phosphate (R01057, EC 5.4.2.2, 5.4.2.7). Catalysed by phosphoglucomutase: Btus_1356; phosphopentomutase: Btus_1325.
- 2-Deoxy-D-ribose 1-phosphate <=> 2-Deoxy-D-ribose 5-phosphate (R02749, EC 5.4.2.7). Catalysed by phosphopentomutase: Btus_1325.

Modules complete in this genome
- PRPP biosynthesis, ribose-5P => PRPP (M00005)
- Pentose phosphate pathway, non-oxidative phase, fructose-6P => ribose-5P (M00007)
